# Cell cycle organisation > DNA replication > maturation > ribonuclease H2 complex > subunit A

Organism: Petunia axillaris
Source: MapMan bin assignment (PLAZA 5.0)

Genes assigned to this bin (1):
- Peaxi162Scf00173g00110

Identifier: 13.2.4.1.1
Parent bin: Cell cycle organisation > DNA replication > maturation > ribonuclease H2 complex
